A pathway in Canis familiaris.

Steps of the pathway (the order is not curated; it follows the arrows of the diagram):
1. Substrate -> Substrate-O
2. O₂ is linked to NADP+:FAD-OOH complex
3. NADP+:FAD-OOH complex -> NADP+:FAD-OH complex (promoted by FMO2:FMO3:FMO1:FMO5:FMO4 complex)
4. NADP+:FAD-OH complex -> H₂O
5. NADP+:FAD-OH complex -> NADP+:FAD complex (promoted by FMO2:FMO3:FMO1:FMO5:FMO4 complex)
6. NADP+:FAD complex -> NADP+
7. NADP+:FAD complex -> FAD (promoted by FMO2:FMO3:FMO1:FMO5:FMO4 complex)
8. FAD -> NADP+:FADH2 complex (promoted by FMO2:FMO3:FMO1:FMO5:FMO4 complex)
9. NADP+:FADH2 complex -> NADP+:FAD-OOH complex (promoted by FMO2:FMO3:FMO1:FMO5:FMO4 complex)
10. NADP+:FADH2 complex is linked to NADPH
11. H⁺ is linked to NADP+:FADH2 complex

Gene products (5): FMO2, FMO3, FMO1, FMO5, FMO4

Small molecules: H₂O, NADP+, O₂, FAD-OH, NADPH, FAD, FADH2, FAD-OOH, H⁺

Pathway name: Catalytic cycle of mammalian flavin-containing monooxygenases (FMOs)
Organism: Canis familiaris. WikiPathways WP688.
This pathway was inferred from Homo sapiens pathway WP688.gpml (WP688_r141041) with a 100.0% conversion rate.
Classified as: cellular detoxification pathway

Flavin-containing monooxygenases are a group of enzymes that catalyze the oxygenation of substrates, mostly soft nucleophiles via the cofactor flavin. In the catalytic cycle, FMO binds to NADPH and to FAD, causing the reduction of FAD to FADH2. Next, molecular oxygen binds to the complex and is reduced to a hydroperoxide form, called 4a-hydroperoxyflavin. This complex is stable in the absence of a substrate. When a substrate is present, the distal O-atom of the complex is transferred to the substrate yielding an oxygenated product and leaving the flavincomplex 4a-hydroxyflavin that breaks down releasing water. At the end of the cycle, NADP+ is released resulting in FAD as the flavin form to start a next cycle.  
In contrast to cytochrome P450 enzymes, FMOs are generally not induced or inhibited by xenobiotic substances. The five human FMOs are tissue specific: FMO1 is present in the human fetal liver and the adult kidney, FMO2 is present in the lung and FMO3 is present in the adult liver.

Diagram labels: Endoplasmic reticulum
Notes on components:
- FAD-OOH: Hydroperoxyflavone
References:
- Elfarra AA et al. (2005) Potential roles of flavin-containing monooxygenases in sulfoxidation reactions of l-methionine, N-acetyl-l-methionine and peptides containing l-methionine. Biochim Biophys Acta. PMID 15680226
- Cashman JR et al. (2006) Human flavin-containing monooxygenases. Annu Rev Pharmacol Toxicol. PMID 16402899
- Phillips IR et al. (2008) Flavin-containing monooxygenases: mutations, disease and drug response. Trends Pharmacol Sci. PMID 18423897
- Hines RN et al. (1994) The mammalian flavin-containing monooxygenases: molecular characterization and regulation of expression. Toxicol Appl Pharmacol. PMID 8128486
- Cashman JR (2005) Some distinctions between flavin-containing and cytochrome P450 monooxygenases. Biochem Biophys Res Commun. PMID 16112078
- Ziegler DM (1990) Flavin-containing monooxygenases: enzymes adapted for multisubstrate specificity. Trends Pharmacol Sci. PMID 2203193
- Krueger SK et al. (2005) Mammalian flavin-containing monooxygenases: structure/function, genetic polymorphisms and role in drug metabolism. Pharmacol Ther. PMID 15922018
- Poulsen LL et al. (1995) Multisubstrate flavin-containing monooxygenases: applications of mechanism to specificity. Chem Biol Interact. PMID 7720105